Cardiolipin biosynthesis

Organism: Phaseolus vulgaris
Source: Plant Reactome R-PVU-1119260; GO: cardiolipin biosynthetic process (GO:0032049)

Inferred computationally, by protein orthology, from the curated rice pathway; names of forms and residue numbers follow that pathway's proteins.

Part of: Fatty acid and lipid metabolism

Steps in order:

Step 1: CDP-DAG synthesis
Inputs: CTP [cytosol] + PA [cytosol]
Outputs: CDP-DAG [endoplasmic reticulum membrane] + PPi [cytosol]
Enzyme or catalyst: Homologues of phosphatidate cytidylyltransferase [endoplasmic reticulum membrane], phosphatidate cytidylyltransferase activity (EC 2.7.7.41)
Where:
  PA = phosphatidate(2-)
  CDP-DAG = CDP-diacylglycerol(2-)
  Homologues of phosphatidate cytidylyltransferase = any of LOC137824209, LOC137812576
Follows, from another pathway: Synthesis of phosphatidic acid (in Phospholipid biosynthesis I)
Followed by: step 2
Leads on, in another pathway, to: Synthesis of phosphatidylserine (in Phospholipid biosynthesis I)

Step 2: CDP-diacylglycerol+glycerol-3-phosphate-->phosphatidylglycerol phosphate+CMP
Inputs: CDP-DAG [mitochondrial inner membrane] + G3P [mitochondrial matrix]
Outputs: CMP [mitochondrial matrix] + Phosphatidylglycerol phosphate [mitochondrial inner membrane]
Enzyme or catalyst: PHAVU_003G077300g [mitochondrial inner membrane], CDP-diacylglycerol-glycerol-3-phosphate 3-phosphatidyltransferase activity (EC 2.7.8.5)
Where:
  G3P = sn-glycerol 3-phosphate(2-)
  CMP = cytidine 5'-monophosphate(2-)
Followed by: step 3

Step 3: phosphatidylglycerol-phosphate+H2O-->phosphatidyl-glycerol+phosphate
Inputs: H2O [mitochondrial matrix] + Phosphatidylglycerol phosphate [mitochondrial inner membrane]
Outputs: Pi [mitochondrial matrix] + L-1-phosphatidyl-glycerol [mitochondrial inner membrane]
Enzyme or catalyst: Homologues of Phosphatidylglycerophosphatase [mitochondrial matrix], phosphatidylglycerophosphatase activity (EC 3.1.3.27)
Where:
  L-1-phosphatidyl-glycerol = an L-1-phosphatidyl-glycerol
  Homologues of Phosphatidylglycerophosphatase = any of Phosphatidylglycerophosphatase (LOC137835117), Phosphatidylglycerophosphatase (LOC137812069)
Followed by: step 4

Step 4: phosphatidyl-glycerol+CDP-diacylglycerol-->Cardiolipin+CMP
Inputs: L-1-phosphatidyl-glycerol [mitochondrial inner membrane] + CDP-DAG [mitochondrial inner membrane]
Outputs: cardiolipin [mitochondrial inner membrane] + CMP [mitochondrial matrix]
Enzyme or catalyst: Homologues of cardiolipin synthase [mitochondrial inner membrane], cardiolipin synthase activity (EC 2.7.8)
Where:
  Homologues of cardiolipin synthase = any of LOC137828057, LOC137824029

Genes (7): LOC137812069, LOC137812576, LOC137824029, LOC137824209, LOC137828057, LOC137835117, PHAVU_003G077300g